Gut microbiome atlas model msp_0165: Reactions with no subsystem (part 1 of 3)
Organism: unclassified Lachnospiraceae (metagenomic species pangenome msp_0165)
588 reactions.

1. CoA:NAD+ oxidoreductase, EC 1.8.1.14
   NADH + H+ + CoA-disulfide -> NAD + 2 CoA  (cytosol)

2. Triphosphate phosphohydrolase, EC 3.6.1.25, 3.6.1.1
   Phosphate + PPi -> H2O + Triphosphate  (cytosol)

3. ATP:polyphosphate phosphotransferase, EC 2.7.4.1
   ADP + H+ + Triphosphate -> ATP + PPi  (cytosol)

4. adenylate kinase (Inorganic triphosphate), EC 2.7.4.3
   AMP + H+ + Triphosphate <-> ADP + PPi  (cytosol)

5. S-Adenosyl-L-homocysteine aminohydrolase, EC 3.5.4.28
   NH3 + S-Inosyl-L-homocysteine -> H2O + S-Adenosyl-homocysteine + H+  (cytosol)

6. S-Adenosyl-L-methionine:uroporphyrin-III C-methyltransferase, EC 2.1.1.107
   2 S-Adenosyl-L-methionine + 2 H+ + Uroporphyrin III <-> 2 S-Adenosyl-homocysteine + Sirohydrochlorin  (cytosol)

7. S-adenosyl-L-methionine:cobalt-factor-II C20-methyltransferase, EC 2.1.1.151
   S-Adenosyl-L-methionine + Cobalt-precorrin 2 <-> S-Adenosyl-homocysteine + H+ + Cobalt-precorrin 3  (cytosol)

8. uroporphyrinogen methyltransferase, EC 2.1.1.107
   2 S-Adenosyl-L-methionine + UroporphyrinogenIII <-> 2 S-Adenosyl-homocysteine + 4 H+ + Sirohydrochlorin  (cytosol)

9. sirohydrochlorin ferrochelatase
   Fe2+ + Sirohydrochlorin <-> 2 H+ + Siroheme  (cytosol)

10. Biomass_Bacteria
   54.613 H2O + 59.98 ATP + 0.001787 NAD + 4.5e-05 NADH + 0.000335 NADPH + 0.000112 NADP + 0.000168 CoA + 0.01128 NH3 + 0.000223 FAD + 0.000223 Pyridoxal phosphate + 0.000223 S-Adenosyl-L-methionine + 0.000279 Acetyl-CoA + 0.2557 L-Glutamate + 0.000223 Heme + 0.003008 Mn2+ + 0.5953 Glycine + 0.003008 Zn2+ + 0.4991 L-Alanine + 0.2091 GTP + 0.3334 L-Lysine + 0.2342 L-Aspartate + 0.000223 GSH + 0.00376 Sulfate + 0.2874 L-Arginine + 0.1298 CTP + 0.2557 L-Glutamine + 0.2097 L-Serine + 0.000223 TPP + 0.003008 Cu2+ + 0.1493 L-Methionine + 0.1401 UTP + 0.004512 Ca2+ + 0.05523 L-Tryptophan + 0.18 L-Phenylalanine + 0.134 L-Tyrosine + 3.1e-05 Malonyl-CoA + 9.8e-05 Succinyl-CoA + 0.08899 L-Cysteine + 0.000223 Tetrahydrofolate + 0.004512 Cl- + 0.4378 L-Leucine + 0.02481 dATP + 0.03327 Putrescine + 0.0921 L-Histidine + 0.000223 5-10-Methylenetetrahydrofolate + 0.2148 L-Proline + 0.2342 L-Asparagine + 0.003008 Co2+ + 0.4119 L-Valine + 0.2465 L-Threonine + 0.000223 10-Formyltetrahydrofolate + 0.000223 Chorismate + 0.000223 Riboflavin + 0.02561 dGTP + 0.007519 Mg + 0.006744 Spermidine + 0.2823 L-Isoleucine + 0.000223 5-Methyltetrahydrofolate + 0.02561 dCTP + 0.02481 TTP + 0.000223 Siroheme + 5.5e-05 Bactoprenyl diphosphate + 0.006767 Fe2+ + 0.006767 fe3 + 0.001345 two linked disacharide tripeptide murein units (uncrosslinked, middle of chain) + 0.000605 two disacharide linked murein units, tripeptide crosslinked tetrapeptide (A2pm->D-ala) (middle of chain) + 0.005381 two linked disacharide tetrapeptide murein units (uncrosslinked, middle of chain) + 0.005448 two disacharide linked murein units, tetrapeptide corsslinked tetrapeptide (A2pm->D-ala) (middle of chain) + 0.000673 three disacharide linked murein units (tetrapeptide crosslinked tetrapeptide (A2pm->D-ala) & tetrapeptide corsslinked tetrapeptide (A2pm->D-ala)) (middle of chain) -> 59.81 ADP + 58.8062 Phosphate + 0.7498 PPi + 59.81 H+ + Biomass  (cytosol)

11. 2,3-Diaminopropionate ammonia-lyase, EC 4.3.1.15
   H2O + H+ + 2,3-Diaminopropionate -> 2 NH3 + Pyruvate  (cytosol)

12. Cystathionine L-homocysteine-lyase (deaminating), EC 4.4.1.8
   H2O + Cystathionine <-> NH3 + Pyruvate + Homocysteine  (cytosol)

13. 2-Acetolactate pyruvate-lyase (carboxylating), EC 2.2.1.6
   TPP + ALCTT <-> Pyruvate + 2-Hydroxyethyl-ThPP  (cytosol)

14. (2S)-2-{[1-(R)-carboxyethyl]amino}pentanoate dehydrogenase (NAD+,, EC 1.5.1.28
   NADH + Pyruvate + H+ + L-Norvaline -> H2O + NAD + (2S)-2-{[1-(R)-Carboxyethyl]amino}pentanoate  (cytosol)

15. rxn05938, EC 1.2.7.1
   CoA + Pyruvate + Oxidizedferredoxin -> CO2 + Acetyl-CoA + H+ + Reducedferredoxin  (cytosol)

16. Acetyl-CoA:maltose O-acetyltransferase, EC 2.3.1.79
   Acetyl-CoA + Maltose -> CoA + Acetyl-maltose  (cytosol)

17. Acetyl-CoA:chloramphenicol O3-acetyltransferase, EC 2.3.1.28
   Acetyl-CoA + Chloramphenicol -> CoA + Chloramphenicol 3-acetate  (cytosol)

18. Acyl-CoA:acetate CoA-transferase, EC 2.8.3.8
   Acetate + Acyl-CoA <-> Acetyl-CoA + Alkanate  (cytosol)

19. Acyl-CoA:beta-D-galactoside 6-acetyltransferase, EC 2.3.1.18
   Acetyl-CoA + beta-D-Galactoside -> CoA + 6-Acetyl-beta-D-galactoside  (cytosol)

20. Acetyl-CoA:2-deoxystreptamine-antibiotic N3'-acetyltransferase, EC 2.3.1.81
   Acetyl-CoA + 2-Deoxystreptamine antibiotic -> CoA + N3'-Acetyl-2-deoxystreptamine antibiotic  (cytosol)

21. Acetyl-CoA:carbon-dioxide ligase (ADP-forming), EC 6.4.1.2
   Acetyl-CoA + Carboxybiotin-carboxyl-carrier protein -> Malonyl-CoA + Holo-[carboxylase]  (cytosol)

22. biotin-carboxyl-carrier-protein:carbon-dioxide ligase (ADP-forming), EC 6.3.4.14
   ATP + H2CO3 + Holo-[carboxylase] <-> ADP + Phosphate + H+ + Carboxybiotin-carboxyl-carrier protein  (cytosol)

23. D-glucose O-acetyltransferase, EC 2.3.1.79
   Acetyl-CoA + D-Glucose -> CoA + 6-Acetyl-D-glucose  (cytosol)

24. Acetyl-CoA:hexanoate-CoA transferase, EC 2.8.3.8
   Acetyl-CoA + Hexanoate <-> Acetate + Hexanoyl-CoA  (cytosol)

25. O-Acetylhomoserine succinate-lyase (adding cysteine), EC 2.5.1.48
   Selenocysteine + O-Acetylhomoserine <-> Acetate + H+ + Selenocystathionine  (cytosol)

26. Selenocystathionine Lysteine-lyase (deaminating), EC 4.4.1.1
   H2O + Selenocystathionine <-> NH3 + 2-Oxobutyrate + Selenocysteine  (cytosol)

27. (S)-2-Aceto-2-hydroxybutanoate pyruvate-lyase (carboxylating), EC 2.2.1.6
   2-Oxobutyrate + 2-Hydroxyethyl-ThPP -> TPP + 2-Aceto-2-hydroxybutanoate  (cytosol)

28. D-xylulose-5-phosphate:thiamin diphosphate, EC 2.2.1.1, 2.2.1.3
   TPP + D-Xylulose5-phosphate <-> Glyceraldehyde3-phosphate + 2-(1,2-Dihydroxyethyl)-TPP  (cytosol)

29. Hypothetical enzyme
   H2O + Pyruvate + Glyceraldehyde3-phosphate -> Phosphate + CO2 + 1-Deoxy-D-xylulose  (cytosol)

30. thiazole synthesis from xylulose
   L-Tyrosine + L-Cysteine + 1-Deoxy-D-xylulose -> H2O + CO2 + NH3 + Pyruvate + 2 H+ + 4-Methyl-5--2-hydroxyethyl-thiazole + 4-Hydroxy-benzylalcohol  (cytosol)

31. Phosphoenolpyruvate:protein-L-histidine N-pros-phosphotransferase, EC 2.7.3.9
   Pyruvate + H+ + Protein N-pros-phosphohistidine -> Phosphoenolpyruvate + Protein histidine  (cytosol)

32. CTP:pyruvate O2-phosphotransferase, EC 2.7.1.40
   Phosphoenolpyruvate + CDP -> Pyruvate + CTP  (cytosol)

33. PDH2, EC 1.2.7.1
   CoA + Pyruvate + FMN + H+ -> CO2 + Acetyl-CoA + FMNH2  (cytosol)

34. Spermidine acetyltransferase (N8), EC 2.3.1.57
   Acetyl-CoA + Spermidine -> CoA + H+ + N8-Acetylspermidine  (cytosol)

35. Spermidine acetyltransferase (spermine), EC 2.3.1.57
   2 Acetyl-CoA + Spermine -> 2 CoA + 2 H+ + N1,N12-Diacetylspermine  (cytosol)

36. alpha-ketoglutarate:CoA ligase, EC 4.1.3.-
   Acetyl-CoA + 2-Oxoglutarate -> CoA + H+ + trans-homoaconitate  (cytosol)

37. acetyl-CoA:phosphinothricin N-acetyltransferase, EC 2.3.1.183
   Acetyl-CoA + Phosphinothricin <-> CoA + N-Acetylphinothricin  (cytosol)

38. TMDSf, EC 2.1.1.45
   5-10-Methylenetetrahydrofolate + dUMP + FMNH2 <-> FMN + Tetrahydrofolate + dTMP  (cytosol)

39. 5,6,7,8-Tetrahydrofolate:NAD+ oxidoreductase, EC 1.5.1.3
   NAD + Tetrahydrofolate -> NADH + 3 H+ + Folate  (cytosol)

40. 5,6,7,8-Tetrahydrofolate:NADP+ oxidoreductase, EC 1.5.1.3
   NADP + Tetrahydrofolate -> NADPH + 3 H+ + Folate  (cytosol)

41. glycine-cleavage system (lipoamide) irreversible, mitochondrial, EC 2.1.2.10
   Tetrahydrofolate + S-aminomethyldihydrolipoamide <-> NH3 + 5-10-Methylenetetrahydrofolate + Dihydrolipoamide  (cytosol)

42. 5-Methyltetrahyfrofolate:(acceptor) oxidoreductase, EC 1.5.1.20, 1.7.99.5
   5-10-Methylenetetrahydrofolate + FADH2 <-> FAD + 5-Methyltetrahydrofolate  (cytosol)

43. 5,10-Methylenetetrahydrofolate:tRNA-UpsiC, EC 2.1.1.74
   5-10-Methylenetetrahydrofolate + FADH2 + tRNA UpsiC -> FAD + Tetrahydrofolate + tRNA TpsiC  (cytosol)

44. Dihydrolipoamide:NAD+ oxidoreductase, EC 1.8.1.4
   NAD + Dihydrolipoamide <-> NADH + H+ + Lipoamide  (cytosol)

45. 2-oxoglutarate:[dihydrolipoyllysine-residue, EC 1.2.4.2
   2-Oxoglutarate + H+ + Lipoamide -> CO2 + S-Succinyldihydrolipoamide  (cytosol)

46. 2-Oxoadipate:lipoamde 2-oxidoreductase(decarboxylating and, EC 1.2.4.2
   H+ + Lipoamide + 2-Oxoadipate -> CO2 + S-Glutaryldihydrolipoamide  (cytosol)

47. Glutaryl-CoA:dihydrolipoamide S-succinyltransferase, EC 2.3.1.61
   Glutaryl-CoA + Dihydrolipoamide <-> CoA + S-Glutaryldihydrolipoamide  (cytosol)

48. glycine-cleavage complex (lipoamide), mitochondrial, EC 1.4.4.2
   Glycine + H+ + Lipoamide <-> CO2 + S-aminomethyldihydrolipoamide  (cytosol)

49. 4-oxalcitromalate aldolase, EC 4.1.3.17
   4-oxalcitromalate <-> Pyruvate + Oxaloacetate  (cytosol)

50. rxn90004, EC 2.7.1.40
   Pyruvate + dCTP <-> Phosphoenolpyruvate + dCDP  (cytosol)

51. UTP:pyruvate O2-phosphotransferase, EC 2.7.1.40
   UDP + Phosphoenolpyruvate -> Pyruvate + UTP  (cytosol)

52. rxn90005, EC 2.7.1.40
   Pyruvate + TTP <-> Phosphoenolpyruvate + dTDP  (cytosol)

53. ITP:pyruvate O2-phosphotransferase, EC 2.7.1.40
   Phosphoenolpyruvate + IDP -> Pyruvate + ITP  (cytosol)

54. ITP:D-hexose 6-phosphotransferase, EC 2.7.1.1
   D-Glucose + ITP -> D-glucose-6-phosphate + IDP  (cytosol)

55. D-Glucose-6-phosphate ketol-isomerase, EC 5.3.1.9
   D-glucose-6-phosphate <-> D-fructose-6-phosphate  (cytosol)

56. Pyrophosphate:D-fructose-6-phosphate 1-phosphotransferase, EC 2.7.1.90
   PPi + D-fructose-6-phosphate -> Phosphate + H+ + D-fructose-1,6-bisphosphate  (cytosol)

57. CTP:D-fructose-6-phosphate 1-phosphotransferase, EC 2.7.1.11
   CTP + D-fructose-6-phosphate -> CDP + D-fructose-1,6-bisphosphate  (cytosol)

58. UTP:D-fructose-6-phosphate 1-phosphotransferase, EC 2.7.1.11
   UTP + D-fructose-6-phosphate -> UDP + D-fructose-1,6-bisphosphate  (cytosol)

59. ITP:D-fructose-6-phosphate 1-phosphotransferase, EC 2.7.1.11
   ITP + D-fructose-6-phosphate -> IDP + D-fructose-1,6-bisphosphate  (cytosol)

60. ITP:D-hexose 6-phosphotransferase, EC 2.7.1.1
   ITP + D-Hexose <-> IDP + D-Hexose 6-phosphate  (cytosol)

61. adentylate kinase (ITP), EC 2.7.4.3
   AMP + ITP <-> ADP + IDP  (cytosol)

62. D-Mannose-6-phosphate ketol-isomerase, EC 5.3.1.8
   D-mannose-6-phosphate <-> D-fructose-6-phosphate  (cytosol)

63. ITP:D-hexose 6-phosphotransferase, EC 2.7.1.1
   ITP + D-Fructose -> D-fructose-6-phosphate + IDP  (cytosol)

64. ITP:D-hexose 6-phosphotransferase, EC 2.7.1.1
   ITP + D-Mannose -> IDP + D-mannose-6-phosphate  (cytosol)

65. ITP:Sedoheptulose 7-phosphate 1-phosphotransferase, EC 2.7.1.11
   ITP + Sedoheptulose7-phosphate -> IDP + Sedoheptulose 1,7-bisphosphate  (cytosol)

66. ITP:D-hexose 6-phosphotransferase, EC 2.7.1.1
   ITP + GLUM -> IDP + D-Glucosamine phosphate  (cytosol)

67. ITP:D-hexose 6-phosphotransferase, EC 2.7.1.1
   ITP + Sorbitol -> IDP + Sorbitol 6-phosphate  (cytosol)

68. UTP:Sedoheptulose 7-phosphate 1-phosphotransferase, EC 2.7.1.11
   UTP + Sedoheptulose7-phosphate -> UDP + Sedoheptulose 1,7-bisphosphate  (cytosol)

69. UDP-N-acetylglucosamine diphosphorylase, EC 2.7.7.23
   UTP + N-Acetyl-D-glucosamine1-phosphate <-> PPi + UDP-N-acetyl-D-galactosamine  (cytosol)

70. UDP-N-acetyl-D-galactosamine pyrophosphohydrolase (periplasm), EC 3.6.1.45
   H2O + UDP-N-acetyl-D-galactosamine -> UMP + N-Acetyl-D-galactosamine 1-phosphate  (cytosol)

71. UDPMurAc(oyl-L-Ala-D-gamma-Glu-L-Lys-D-Ala-D-Ala):undecaprenyl-, EC 2.7.8.13
   Undecaprenylphosphate + UDP-N-acetylmuramoyl-L-alanyl-D-glutamyl-L-lysyl-D-alanyl-D-alanine <-> UMP + N-acetylmuramoyl-L-alanyl-D-glutamyl-L-lysyl-D-alanyl-D-alanine-diphosphoundecaprenol  (cytosol)

72. UDP-N-acetylglucosamine-N-acetylmuramyl-(pentapeptide)pyrophosphoryl-undecaprenol N-acetylglucosamine transferase, EC 2.4.1.227
   UDP-N-acetylglucosamine + N-acetylmuramoyl-L-alanyl-D-glutamyl-L-lysyl-D-alanyl-D-alanine-diphosphoundecaprenol <-> UDP + Undecaprenyl-diphospho-N-acetylmuramoyl-(N-acetylglucosamine)-L-alanyl-D-glutamyl-L-lysyl-D-alanyl-D-alanine  (cytosol)

73. Undecaprenyl-diphospho-N-acetylmuramoyl-(N-acetylglucosamine)-, EC 6.3.1.2
   ATP + NH3 + Undecaprenyl-diphospho-N-acetylmuramoyl-(N-acetylglucosamine)-L-alanyl-D-glutamyl-L-lysyl-D-alanyl-D-alanine -> ADP + Phosphate + H+ + Undecaprenyl-diphospho-N-acetylmuramoyl-(N-acetylglucosamine)-L-alanyl-D-glutaminyl-L-lysyl-D-alanyl-D-alanine  (cytosol)

74. L-Alanyl-tRNA:UDP-N-acetylmuramoyl-L-alanyl-D-glutamyl-L-lysyl-D-, EC 2.3.2.10
   Undecaprenyl-diphospho-N-acetylmuramoyl-(N-acetylglucosamine)-L-alanyl-D-glutaminyl-L-lysyl-D-alanyl-D-alanine + 5 Glycyl-tRNA(Gly) -> 5 H+ + Undecaprenyl-diphospho-N-acetylmuramoyl-(N-acetylglucosamine)-L- alanyl-D-glutaminyl-L-lysyl-(glycyl)5-D-alanyl-D-alanine + 5 tRNA(Gly)  (cytosol)

75. L-Alanyl-tRNA:UDP-N-acetylmuramoyl-L-alanyl-D-glutamyl-L-lysyl-D-, EC 2.3.2.10
   4 H+ + Undecaprenyl-diphospho-N-acetylmuramoyl-(N-acetylglucosamine)-L- alanyl-D-isoglutaminyl-L-lysyl-(glycyl)5-D-alanyl-D-alanine + 5 tRNA(Gly) -> Undecaprenyl-diphospho-N-acetylmuramoyl-(N-acetylglucosamine)-L-alanyl-D-isoglutaminyl-L-lysyl-D-alanyl-D-alanine + 5 Glycyl-tRNA(Gly)  (cytosol)

76. L-Alanyl-tRNA:UDP-N-acetylmuramoyl-L-alanyl-D-glutamyl-L-lysyl-D-, EC 2.3.2.10
   Undecaprenyl-diphospho-N-acetylmuramoyl-(N-acetylglucosamine)-L-alanyl-D-glutaminyl-meso-2,6-diaminopimeloyl-D-alanyl-D-alanine + 5 Glycyl-tRNA(Gly) -> 5 H+ + Undecaprenyl-diphospho-N-acetylmuramoyl-(N-acetylglucosamine)-L- alanyl-D-glutaminyl-meso-2,6-diaminopimeloyl-(glycyl)5-D-alanyl-D- alanine + 5 tRNA(Gly)  (cytosol)

77. N-acetyl-D-galactosamine 1-phosphatase (periplasm), EC 3.1.3.10
   H2O + N-Acetyl-D-galactosamine 1-phosphate -> Phosphate + H+ + N-Acetyl-D-chondrosamine  (cytosol)

78. CTP:Sedoheptulose 7-phosphate 1-phosphotransferase, EC 2.7.1.11
   CTP + Sedoheptulose7-phosphate -> CDP + Sedoheptulose 1,7-bisphosphate  (cytosol)

79. CTP:N-acylneuraminate cytidylyltransferase, EC 2.7.7.43
   CTP + N-Acylneuraminate -> PPi + CMP-N-acylneuraminate  (cytosol)

80. CDP-diacylglycerol synthetase (n-C12:0), EC 2.7.7.41
   CTP + 1,2-didodecanoyl-sn-glycerol 3-phosphate <-> PPi + CDP-1,2-didodecanoylglycerol  (cytosol)

81. Phosphatidylglycerol synthase (n-C12:0), EC 2.7.8.5
   Glycerol-3-phosphate + CDP-1,2-didodecanoylglycerol <-> CMP + Phosphatidylglycerophosphate didodecanoyl  (cytosol)

82. phosphatidylglycerol phosphate phosphatase (n-C14:0), EC 3.1.3.27
   H2O + Phosphatidylglycerophosphate didodecanoyl -> Phosphate + H+ + Phosphatidylglycerol didodecanoyl  (cytosol)

83. Phosphatidylserine syntase (n-C12:0), EC 2.7.8.8
   L-Serine + CDP-1,2-didodecanoylglycerol -> CMP + H+ + phosphatidylserine didodecanoyl  (cytosol)

84. Phosphatidylserine decarboxylase (n-C12:0), EC 4.1.1.65
   2 H+ + phosphatidylserine didodecanoyl <-> CO2 + phosphatidylethanolamine didodecanoyl  (cytosol)

85. CDP-diacylglycerol synthetase (n-C14:0), EC 2.7.7.41
   CTP + 1,2-ditetradecanoyl-sn-glycerol 3-phosphate <-> PPi + CDP-1,2-ditetradecanoylglycerol  (cytosol)

86. Phosphatidylglycerol synthase (n-C14:0), EC 2.7.8.5
   Glycerol-3-phosphate + CDP-1,2-ditetradecanoylglycerol <-> CMP + Phosphatidylglycerophosphate ditetradecanoyl  (cytosol)

87. phosphatidylglycerol phosphate phosphatase (n-C14:0), EC 3.1.3.27
   H2O + Phosphatidylglycerophosphate ditetradecanoyl -> Phosphate + H+ + Phosphatidylglycerol ditetradecanoyl  (cytosol)

88. Phosphatidylserine syntase (n-C14:0), EC 2.7.8.8
   L-Serine + CDP-1,2-ditetradecanoylglycerol -> CMP + H+ + phosphatidylserine ditetradecanoyl  (cytosol)

89. Phosphatidylserine decarboxylase (n-C14:0), EC 4.1.1.65
   2 H+ + phosphatidylserine ditetradecanoyl <-> CO2 + phosphatidylethanolamine ditetradecanoyl  (cytosol)

90. CDP-diacylglycerol synthetase (n-C14:1), EC 2.7.7.41
   CTP + 1,2-ditetradec-7-enoyl-sn-glycerol 3-phosphate <-> PPi + CDP-1,2-ditetradec-7-enoylglycerol  (cytosol)

91. Phosphatidylglycerol synthase (n-C14:1), EC 2.7.8.5
   Glycerol-3-phosphate + CDP-1,2-ditetradec-7-enoylglycerol <-> CMP + Phosphatidylglycerophosphate ditetradec-7-enoyl  (cytosol)

92. phosphatidylglycerol phosphate phosphatase (n-C14:1), EC 3.1.3.27
   H2O + Phosphatidylglycerophosphate ditetradec-7-enoyl -> Phosphate + H+ + Phosphatidylglycerol ditetradec-7-enoyl  (cytosol)

93. Phosphatidylserine syntase (n-C14:1), EC 2.7.8.8
   L-Serine + CDP-1,2-ditetradec-7-enoylglycerol -> CMP + H+ + phosphatidylserine ditetradec-7-enoyl  (cytosol)

94. Phosphatidylserine decarboxylase (n-C14:1), EC 4.1.1.65
   2 H+ + phosphatidylserine ditetradec-7-enoyl <-> CO2 + phosphatidylethanolamine ditetradec-7-enoyl  (cytosol)

95. CDP-diacylglycerol synthetase (n-C16:0), EC 2.7.7.41
   CTP + 1,2-dihexadecanoyl-sn-glycerol 3-phosphate <-> PPi + CDP-1,2-dihexadecanoylglycerol  (cytosol)

96. Phosphatidylglycerol synthase (n-C16:0), EC 2.7.8.5
   Glycerol-3-phosphate + CDP-1,2-dihexadecanoylglycerol -> CMP + Phosphatidylglycerophosphate dihexadecanoyl  (cytosol)

97. phosphatidylglycerol phosphate phosphatase (n-C16:0), EC 3.1.3.27
   H2O + Phosphatidylglycerophosphate dihexadecanoyl -> Phosphate + H+ + Phosphatidylglycerol dihexadecanoyl  (cytosol)

98. Phosphatidylserine syntase (n-C16:0), EC 2.7.8.8
   L-Serine + CDP-1,2-dihexadecanoylglycerol -> CMP + H+ + phosphatidylserine dihexadecanoyl  (cytosol)

99. Phosphatidylserine decarboxylase (n-C16:0), EC 4.1.1.65
   2 H+ + phosphatidylserine dihexadecanoyl <-> CO2 + phosphatidylethanolamine dihexadecanoyl  (cytosol)

100. CDP-diacylglycerol synthetase (n-C16:1), EC 2.7.7.41
   CTP + 1,2-dihexadec-9-enoyl-sn-glycerol 3-phosphate <-> PPi + CDP-1,2-dihexadec-9-enoylglycerol  (cytosol)

101. Phosphatidylglycerol synthase (n-C16:1), EC 2.7.8.5
   Glycerol-3-phosphate + CDP-1,2-dihexadec-9-enoylglycerol <-> CMP + Phosphatidylglycerophosphate dihexadec-9-enoyl  (cytosol)

102. phosphatidylglycerol phosphate phosphatase (n-C16:1), EC 3.1.3.27
   H2O + Phosphatidylglycerophosphate dihexadec-9-enoyl -> Phosphate + H+ + Phosphatidylglycerol dihexadec-9-enoyl  (cytosol)

103. Phosphatidylserine syntase (n-C16:1), EC 2.7.8.8
   L-Serine + CDP-1,2-dihexadec-9-enoylglycerol -> CMP + H+ + phosphatidylserine dihexadec-9-enoyl  (cytosol)

104. Phosphatidylserine decarboxylase (n-C16:1), EC 4.1.1.65
   2 H+ + phosphatidylserine dihexadec-9-enoyl <-> CO2 + phosphatidylethanolamine dihexadec-9enoyl  (cytosol)

105. CDP-diacylglycerol synthetase (n-C18:0), EC 2.7.7.41
   CTP + 1,2-dioctadecanoyl-sn-glycerol 3-phosphate <-> PPi + CDP-1,2-dioctadecanoylglycerol  (cytosol)

106. Phosphatidylglycerol synthase (n-C18:0), EC 2.7.8.5
   Glycerol-3-phosphate + CDP-1,2-dioctadecanoylglycerol <-> CMP + Phosphatidylglycerophosphate dioctadecanoyl  (cytosol)

107. phosphatidylglycerol phosphate phosphatase (n-C18:0), EC 3.1.3.27
   H2O + Phosphatidylglycerophosphate dioctadecanoyl -> Phosphate + H+ + Phosphatidylglycerol dioctadecanoyl  (cytosol)

108. Phosphatidylserine syntase (n-C18:0), EC 2.7.8.8
   L-Serine + CDP-1,2-dioctadecanoylglycerol -> CMP + H+ + phosphatidylserine dioctadecanoyl  (cytosol)

109. Phosphatidylserine decarboxylase (n-C18:0), EC 4.1.1.65
   2 H+ + phosphatidylserine dioctadecanoyl <-> CO2 + phosphatidylethanolamine dioctadecanoyl  (cytosol)

110. CDP-diacylglycerol synthetase (n-C18:1), EC 2.7.7.41
   CTP + 1,2-dioctadec-11-enoyl-sn-glycerol 3-phosphate <-> PPi + CDP-1,2-dioctadec-11-enoylglycerol  (cytosol)

111. Phosphatidylglycerol synthase (n-C18:1), EC 2.7.8.5
   Glycerol-3-phosphate + CDP-1,2-dioctadec-11-enoylglycerol <-> CMP + Phosphatidylglycerophosphate dioctadec-11-enoyl  (cytosol)

112. phosphatidylglycerol phosphate phosphatase (n-C18:1), EC 3.1.3.27
   H2O + Phosphatidylglycerophosphate dioctadec-11-enoyl -> Phosphate + H+ + Phosphatidylglycerol dioctadec-11-enoyl  (cytosol)

113. Phosphatidylserine syntase (n-C18:1), EC 2.7.8.8
   L-Serine + CDP-1,2-dioctadec-11-enoylglycerol -> CMP + H+ + phosphatidylserine dioctadec-11-enoyl  (cytosol)

114. Phosphatidylserine decarboxylase (n-C18:1), EC 4.1.1.65
   2 H+ + phosphatidylserine dioctadec-11-enoyl <-> CO2 + phosphatidylethanolamine dioctadec-11-enoyl  (cytosol)

115. ribonucleoside-triphosphate reductase (CTP) (flavodoxin)
   CTP + flavodoxin (reduced) <-> H2O + dCTP + flavodoxin (oxidized)  (cytosol)

116. flavodoxin reductase (NADPH), EC 1.18.1.2
   NADPH + H+ + flavodoxin (oxidized) <-> NADP + flavodoxin (reduced)  (cytosol)

117. ribonucleoside-triphosphate reductase (ATP) (flavodoxin)
   ATP + flavodoxin (reduced) <-> H2O + dATP + flavodoxin (oxidized)  (cytosol)

118. rxn90003, EC 2.7.2.3
   H+ + dATP + 3-Phosphoglycerate <-> dADP + 1,3-Bisphospho-D-glycerate  (cytosol)

119. 3-Phospho-D-glyceroyl phosphate phosphohydrolase, EC 3.6.1.7
   H2O + 1,3-Bisphospho-D-glycerate -> Phosphate + 2 H+ + 3-Phosphoglycerate  (cytosol)

120. rxn90002, EC 2.7.2.3
   H+ + 3-Phosphoglycerate + dGTP <-> 1,3-Bisphospho-D-glycerate + dGDP  (cytosol)

121. mevalonate kinase (ctp), EC 2.7.1.36
   CTP + Mevalonic acid -> CDP + 5-phosphomevalonate  (cytosol)

122. phosphopantothenate-cysteine ligase, EC 6.3.2.5
   CTP + L-Cysteine + 4-phosphopantothenate -> Phosphate + H+ + CDP + (R)-4'-Phosphopantothenoyl-L-cysteine  (cytosol)

123. isoheptadecanoyl-phosphatidate cytidylyltransferase, EC 2.7.7.41
   CTP + 1,2-diisoheptadecanoyl-sn-glycerol 3-phosphate <-> PPi + CDP-1,2-diisoheptadecanoylglycerol  (cytosol)

124. isoheptadecanoyl-CDPdiacylglycerol-serine O-phosphatidyltransferase, EC 2.7.8.8
   L-Serine + CDP-1,2-diisoheptadecanoylglycerol -> CMP + H+ + Diisoheptadecanoylphosphatidylserine  (cytosol)

125. isoheptadecanoyl-CDPdiacylglycerol:sn-glycerol-3-phosphate 3-phosphatidyltransferase, EC 2.7.8.5
   Glycerol-3-phosphate + CDP-1,2-diisoheptadecanoylglycerol -> CMP + Diisoheptadecanoylphosphatidylglycerophosphate  (cytosol)

126. isoheptadecanoyl-Phosphatidylglycerophosphate phosphohydrolase, EC 3.1.3.27
   H2O + Diisoheptadecanoylphosphatidylglycerophosphate -> Phosphate + H+ + Diisoheptadecanoylphosphatidylglycerol  (cytosol)

127. anteisoheptadecanoyl-phosphatidate cytidylyltransferase, EC 2.7.7.41
   CTP + 1,2-dianteisoheptadecanoyl-sn-glycerol 3-phosphate <-> PPi + CDP-1,2-dianteisoheptadecanoylglycerol  (cytosol)

128. anteisoheptadecanoyl-CDPdiacylglycerol-serine O-phosphatidyltransferase, EC 2.7.8.8
   L-Serine + CDP-1,2-dianteisoheptadecanoylglycerol -> CMP + H+ + Dianteisoheptadecanoylphosphatidylserine  (cytosol)

129. anteisoheptadecanoyl-CDPdiacylglycerol:sn-glycerol-3-phosphate 3-phosphatidyltransferase, EC 2.7.8.5
   Glycerol-3-phosphate + CDP-1,2-dianteisoheptadecanoylglycerol -> CMP + Dianteisoheptadecanoylphosphatidylglycerophosphate  (cytosol)

130. anteisoheptadecanoyl-Phosphatidylglycerophosphate phosphohydrolase, EC 3.1.3.27
   H2O + Dianteisoheptadecanoylphosphatidylglycerophosphate -> Phosphate + H+ + Dianteisoheptadecanoylphosphatidylglycerol  (cytosol)

131. isotetradecanoyl-phosphatidate cytidylyltransferase, EC 2.7.7.41
   CTP + 1,2-diisotetradecanoyl-sn-glycerol 3-phosphate <-> PPi + CDP-1,2-diisotetradecanoylglycerol  (cytosol)

132. isotetradecanoyl-CDPdiacylglycerol-serine O-phosphatidyltransferase, EC 2.7.8.8
   L-Serine + CDP-1,2-diisotetradecanoylglycerol -> CMP + H+ + Diisotetradecanoylphosphatidylserine  (cytosol)

133. isotetradecanoyl-CDPdiacylglycerol:sn-glycerol-3-phosphate 3-phosphatidyltransferase, EC 2.7.8.5
   Glycerol-3-phosphate + CDP-1,2-diisotetradecanoylglycerol -> CMP + Diisotetradecanoylphosphatidylglycerophosphate  (cytosol)

134. isotetradecanoyl-Phosphatidylglycerophosphate phosphohydrolase, EC 3.1.3.27
   H2O + Diisotetradecanoylphosphatidylglycerophosphate -> Phosphate + H+ + Diisotetradecanoylphosphatidylglycerol  (cytosol)

135. isopentadecanoyl-phosphatidate cytidylyltransferase, EC 2.7.7.41
   CTP + 1,2-diisopentadecanoyl-sn-glycerol 3-phosphate <-> PPi + CDP-1,2-diisopentadecanoylglycerol  (cytosol)

136. isopentadecanoyl-CDPdiacylglycerol-serine O-phosphatidyltransferase, EC 2.7.8.8
   L-Serine + CDP-1,2-diisopentadecanoylglycerol -> CMP + H+ + Diisopentadecanoylphosphatidylserine  (cytosol)

137. isopentadecanoyl-CDPdiacylglycerol:sn-glycerol-3-phosphate 3-phosphatidyltransferase, EC 2.7.8.5
   Glycerol-3-phosphate + CDP-1,2-diisopentadecanoylglycerol -> CMP + Diisopentadecanoylphosphatidylglycerophosphate  (cytosol)

138. isopentadecanoyl-Phosphatidylglycerophosphate phosphohydrolase, EC 3.1.3.27
   H2O + Diisopentadecanoylphosphatidylglycerophosphate -> Phosphate + H+ + Diisopentadecanoylphosphatidylglycerol  (cytosol)

139. anteisopentadecanoyl-phosphatidate cytidylyltransferase, EC 2.7.7.41
   CTP + 1,2-dianteisopentadecanoyl-sn-glycerol 3-phosphate <-> PPi + CDP-1,2-dianteisopentadecanoylglycerol  (cytosol)

140. anteisopentadecanoyl-CDPdiacylglycerol-serine O-phosphatidyltransferase, EC 2.7.8.8
   L-Serine + CDP-1,2-dianteisopentadecanoylglycerol -> CMP + H+ + Dianteisopentadecanoylphosphatidylserine  (cytosol)

141. anteisopentadecanoyl-CDPdiacylglycerol:sn-glycerol-3-phosphate 3-phosphatidyltransferase, EC 2.7.8.5
   Glycerol-3-phosphate + CDP-1,2-dianteisopentadecanoylglycerol -> CMP + Dianteisopentadecanoylphosphatidylglycerophosphate  (cytosol)

142. anteisopentadecanoyl-Phosphatidylglycerophosphate phosphohydrolase, EC 3.1.3.27
   H2O + Dianteisopentadecanoylphosphatidylglycerophosphate -> Phosphate + H+ + Dianteisopentadecanoylphosphatidylglycerol  (cytosol)

143. isohexadecanoyl-phosphatidate cytidylyltransferase, EC 2.7.7.41
   CTP + 1,2-diisohexadecanoyl-sn-glycerol 3-phosphate <-> PPi + CDP-1,2-diisohexadecanoylglycerol  (cytosol)

144. isohexadecanoyl-CDPdiacylglycerol-serine O-phosphatidyltransferase, EC 2.7.8.8
   L-Serine + CDP-1,2-diisohexadecanoylglycerol -> CMP + H+ + Diisohexadecanoylphosphatidylserine  (cytosol)

145. isohexadecanoyl-CDPdiacylglycerol:sn-glycerol-3-phosphate 3-phosphatidyltransferase, EC 2.7.8.5
   Glycerol-3-phosphate + CDP-1,2-diisohexadecanoylglycerol -> CMP + Diisohexadecanoylphosphatidylglycerophosphate  (cytosol)

146. isohexadecanoyl-Phosphatidylglycerophosphate phosphohydrolase, EC 3.1.3.27
   H2O + Diisohexadecanoylphosphatidylglycerophosphate -> Phosphate + H+ + Diisohexadecanoylphosphatidylglycerol  (cytosol)

147. 4-hydroxy-benzyl-alcohol dehydrogenase
   NAD + 4-Hydroxy-benzylalcohol <-> NADH + H+ + p-Hydroxybenzaldehyde  (cytosol)

148. D-Sedoheptulose-7-phosphate:thiamin diphosphate, EC 2.2.1.1
   TPP + Sedoheptulose7-phosphate <-> ribose-5-phosphate + 2-(1,2-Dihydroxyethyl)-TPP  (cytosol)

149. 2-oxobutanoate:ferredoxin 2-oxidoreductase (CoA-propionylating), EC 1.2.7.1, 1.2.7.2
   CoA + 2-Oxobutyrate + Oxidizedferredoxin <-> CO2 + H+ + Propionyl-CoA + Reducedferredoxin  (cytosol)

150. L-Glutamate:ferredoxin oxidoreductase (transaminating), EC 1.4.7.1
   2 L-Glutamate + Oxidizedferredoxin <-> 2-Oxoglutarate + L-Glutamine + 2 H+ + Reducedferredoxin  (cytosol)

151. 4-Hydroxy-L-glutamate:2-oxoglutarate aminotransferase, EC 2.6.1.23, 2.6.1.1
   2-Oxoglutarate + 4-Hydroxy-L-glutamate <-> L-Glutamate + 4-Hydroxy-2-oxoglutarate  (cytosol)

152. 10-Formyltetrahydrofolate:L-glutamate ligase (ADP-forming), EC 6.3.2.12, 6.3.2.17
   ATP + L-Glutamate + 10-Formyltetrahydrofolate -> ADP + Phosphate + H+ + 10-Formyl-THF-L-glutamate  (cytosol)

153. 10-Formyltetrahydrofolyl L-glutamate:L-glutamate gamma-ligase, EC 6.3.2.17
   ATP + L-Glutamate + 10-Formyl-THF-L-glutamate -> ADP + Phosphate + H+ + 10-Formyl-THF-polyglutamate  (cytosol)

154. Oxalosuccinate:NADP+ oxidoreductase (decarboxylating), EC 1.1.1.42
   NADPH + CO2 + 2-Oxoglutarate -> NADP + 2 H+ + Oxalosuccinate  (cytosol)

155. 2-oxoglutarate synthase (rev), EC 1.2.7.3
   CO2 + H+ + Succinyl-CoA + Reducedferredoxin <-> CoA + 2-Oxoglutarate + Oxidizedferredoxin  (cytosol)

156. rxn11732, EC 1.1.1.95
   NADH + 2-Oxoglutarate + H+ -> NAD + 2-Hydroxyglutarate  (cytosol)

157. Reduced ferredoxin:H+ oxidoreductase, EC 1.12.7.2
   2 Oxidizedferredoxin + H2 -> 2 H+ + 2 Reducedferredoxin  (cytosol)

158. Ferredoxin:NADP+ oxidoreductase, EC 1.18.1.2
   NADP + H+ + Reducedferredoxin <-> NADPH + Oxidizedferredoxin  (cytosol)

159. 3-(indol-3-yl)pyruvate:ferredoxin oxidoreductase, EC 1.2.7.8
   CO2 + H+ + S-2-(Indol-3-yl)acetyl-CoA + Reducedferredoxin -> CoA + Indolepyruvate + Oxidizedferredoxin  (cytosol)

160. Acetamide amidohydrolase, EC 3.5.1.4
   H2O + Acetamide -> NH3 + Acetate  (cytosol)

161. Acetyl-CoA:glycine C-acetyltransferase, EC 2.3.1.29
   CoA + 2-Amino-acetoacetate -> Acetyl-CoA + Glycine  (cytosol)

162. Glycodeoxycholate amidohydrolase, EC 3.5.1.24
   H2O + Glycodeoxycholate <-> Glycine + Deoxycholate  (cytosol)

163. acetyl-phosphate ammonia:thioredoxin disulfide, EC 1.21.4.2
   Phosphate + Glycine + 2 H+ + trdrd -> H2O + NH3 + Acetylphosphate + trdox  (cytosol)

164. acetyl-phosphate methylamine:thioredoxin disulfide, EC 1.21.4.3
   H2O + Methanamine + Acetylphosphate + trdox <-> Phosphate + 2 H+ + Sarcosine + trdrd  (cytosol)

165. APSPTi, EC 1.8.4.10
   APS + trdrd -> AMP + Sulfite + trdox  (cytosol)

166. peptide-L-methionine:thioredoxin-disulfide S-oxidoreductase, EC 1.8.4.11
   H2O + trdox + Peptide-L-methionine <-> trdrd + Peptide-L-methionine (S)-S-oxide  (cytosol)

167. cysteine synthase (Thiosulfate), EC 4.2.99.8, 2.5.1.47, 2.5.1.49
   H2S2O3 + O-Acetyl-L-serine + trdrd -> Acetate + Sulfite + L-Cysteine + trdox  (cytosol)

168. O-Succinyl-L-homoserine succinate-lyase (adding cysteine), EC 2.5.1.48, 4.2.99.9
   Succinate + Cystathionine <-> L-Cysteine + O-Succinyl-L-homoserine  (cytosol)

169. L-methionine:thioredoxin-disulfide S-oxidoreductase, EC 1.8.4.11, 1.8.4.13
   H2O + L-Methionine + trdox <-> trdrd + L-Methionine (S)-S-oxide  (cytosol)

170. 2'-Deoxyribonucleoside diphosphate:oxidized-thioredoxin, EC 1.17.4.1
   trdrd + Ribonucleoside diphosphate -> H2O + 2'-Deoxyribonucleoside diphosphate + trdox  (cytosol)

171. L-methionine:thioredoxin-disulfide S-oxidoreductase [L-methionine, EC 1.8.4.14
   H2O + L-Methionine + trdox <-> trdrd + L-Methionine (R)-S-oxide  (cytosol)

172. 2'-Deoxyribonucleoside triphosphate:oxydized-thioredoxin, EC 1.17.4.2
   Ribonucleoside triphosphate + trdrd -> H2O + 2'-Deoxyribonucleoside triphosphate + trdox  (cytosol)

173. Taurodeoxycholate amidohydrolase, EC 3.5.1.24
   H2O + Taurodeoxycholate <-> Taurine + Deoxycholate  (cytosol)

174. trans-1,2-dihydrobenzene-1,2-diol:NADP+ oxidoreductase, EC 1.3.1.20
   NADP + trans-1,2-Dihydrobenzene-1,2-diol -> NADPH + H+ + Catechol  (cytosol)

175. Glycerophosphodiester glycerophosphohydrolase, EC 3.1.4.46
   H2O + Glycerophosphodiester -> Alcohol + Glycerol-3-phosphate  (cytosol)

176. thiol-containing-reductant:hydroperoxide oxidoreductase, EC 1.11.1.15
   H2O + Alcohol + R-S-S-R -> 2 RSH + ROOH  (cytosol)

177. thiol-containing-reductant:hydroperoxide oxidoreductase, EC 1.11.1.15
   2 RSH + ROOH <-> H2O + ROH + R-S-S-R  (cytosol)

178. G3POA_BS, EC 2.3.1.15
   Glycerol-3-phosphate + 0.1 Palmitoyl-CoA + 0.03 strcoa + 0.03 Myristoyl-CoA + 0.07 fa11coa + 0.17 fa12coa + 0.01 fa1coa + 0.2 fa3coa + 0.34 fa4coa + 0.05 fa6coa <-> CoA + 0.01 1ag3p_BS  (cytosol)

179. glycerol-3-phosphate O-acyltransferase, EC 2.3.1.15
   Glycerol-3-phosphate + 0.1 Palmitoyl-CoA + 0.03 strcoa + 0.03 Myristoyl-CoA + 0.07 Iso-C17:0 CoA + 0.17 Anteiso-C17:0 CoA + 0.01 Iso-C14:0 CoA + 0.2 Iso-C15:0 CoA + 0.34 Anteiso-C15:0 CoA + 0.05 Iso-C16:0 CoA <-> CoA + 0.01 1ag3p_BS  (cytosol)

180. glycerol-3-phosphate acyltransferase (C12:0), EC 2.3.1.15
   Glycerol-3-phosphate + Dodecanoyl-ACP -> ACP + 1-dodecanoyl-sn-glycerol 3-phosphate  (cytosol)

181. tetradecanoyl-ACP:[acyl-carrier-protein] transferase, EC 2.3.1.1
   CoA + Myristoyl-ACP <-> Myristoyl-CoA + ACP  (cytosol)

182. myristoyl-glycerol-3-phosphate O-acyltransferase, EC 2.3.1.15
   Glycerol-3-phosphate + Myristoyl-CoA -> CoA + 1-tetradecanoyl-sn-glycerol 3-phosphate  (cytosol)

183. 1-tetradecanoyl-sn-glycerol 3-phosphate O-acyltransferase (n-C14:0), EC 2.3.1.51
   Myristoyl-ACP + 1-tetradecanoyl-sn-glycerol 3-phosphate -> ACP + 1,2-ditetradecanoyl-sn-glycerol 3-phosphate  (cytosol)

184. 1-tetradec-7-enoyl-sn-glycerol 3-phosphate O-acyltransferase (n-C14:1), EC 2.3.1.51
   Tetradecenoyl-ACP + 1-tetradec-7-enoyl-sn-glycerol 3-phosphate <-> ACP + 1,2-ditetradec-7-enoyl-sn-glycerol 3-phosphate  (cytosol)

185. 1-octadec-7-enoyl-sn-glycerol 3-phosphate O-acyltransferase (n-C18:1), EC 2.3.1.51
   Octadecenoyl-ACP + 1-octadec-11-enoyl-sn-glycerol 3-phosphate <-> ACP + 1,2-dioctadec-11-enoyl-sn-glycerol 3-phosphate  (cytosol)

186. glycerol-3-phosphate acyltransferase (C14:1), EC 2.3.1.15
   Glycerol-3-phosphate + Tetradecenoyl-ACP <-> ACP + 1-tetradec-7-enoyl-sn-glycerol 3-phosphate  (cytosol)